Organism: Luminiphilus syltensis NOR5-1B. Proteins placed by automatic annotation (unreviewed entries).

Sub-pathway: FAD from FMN
Step 1 of 1: FAD synthase (EC 2.7.7.2); riboflavin kinase (EC 2.7.1.26). Genes: ribF (NOR51B_701, B8KX10)
  FMN + ATP + H(+) = FAD + diphosphate [RHEA:17237]
  riboflavin + ATP = FMN + ADP + H(+) [RHEA:14357]

Pathway: FAD biosynthesis (cofactor biosynthesis) in Luminiphilus syltensis NOR5-1B.
